Phosphatidylinositol phosphate biosynthesis in Kitasatospora cineracea

Class: Phospholipid metabolism. Proteins placed by automatic annotation (unreviewed entries).

Member. Genes: EDD38_4196 (A0A3N4RXY0)
  1,2-di-(9Z-octadecenoyl)-sn-glycero-3-cytidine-5'-diphosphate + 1D-myo-inositol 3-phosphate = 1,2-di-(9Z-octadecenoyl)-sn-glycero-3-phospho-(1D-myo-inositol-3-phosphate) + CMP + H(+) [RHEA:61216]
  a CDP-1,2-diacyl-sn-glycerol + 1D-myo-inositol 3-phosphate = a 1,2-diacyl-sn-glycero-3-phospho-(1D-myo-inositol-3-phosphate) + CMP + H(+) [RHEA:60504]
